# Secondary metabolism > terpenoids > mevalonate pathway > phosphomevalonate kinase

Organism: Cucumis sativus
Source: MapMan bin assignment (MapMan store resource 536)

Genes assigned to this bin (1):
- csav3_3g048780

Identifier: 9.1.1.5
Parent bin: Secondary metabolism > terpenoids > mevalonate pathway
